Organism: Thermophagus xiamenensis. Proteins placed by automatic annotation (unreviewed entries).

Member: aldose 1-epimerase (EC 5.1.3.3). Genes: SAMN05444380_1108 (A0A1I1ZT11), SAMN05444380_11090 (A0A1I2A4D3)
  alpha-D-glucose = beta-D-glucose [RHEA:10264]

Pathway: hexose metabolism (carbohydrate metabolism) in Thermophagus xiamenensis.
